MapMan bin: DNA damage response > mismatch repair (MMR) > MSH2-x mismatch repair heterodimer components > component MSH3
Species: Cucumis sativus
Database: MapMan bin assignment (MapMan store resource 536)
Identifier: 14.7.1.2
Parent bin: DNA damage response > mismatch repair (MMR) > MSH2-x mismatch repair heterodimer components

Genes assigned to this bin (1):
- csav3_3g017020
